sakuranetin biosynthesis

Organism: Zea mays P39
Source: MaizeGDB_E2P2_P39 E2P2 pathway table (computationally predicted pathway/genome database)

Identifier: PWY-5116
Pathway class: Flavanone Biosynthesis; Flavonoid Phytoalexin Biosynthesis
Linked pathways: (2S)-naringenin -> flavonoid biosynthesis
Expected taxonomic range: Magnoliopsida
Expected taxonomic range: Magnoliopsida
References: PMID 15388982, 12596847, 10803956, 10975503, 9013895, 15907692, 12943774, 8987602, 8651913, 10814825, 12576658

Summary (from the reference record of this pathway):
General background: Sakuranetin (5,4'-dihydroxy-7-methoxyflavanone), an flavonoid phytoalexin belongs to a biosynthetic diverse group of compounds involved in the self-defense system of rice against fungal attacks. Besides the phenylpropanoid derivative sakuranetin the other phytoalexins of importance in rice are diterpenes (diterpene phytoalexins precursors biosynthesis) such as momilactone A, oryzalexin A and phytocassane A [PMID 15388982]. The antifungal activity of sakuranetin against Magnaporthe grisea (anamorph, Pyricularia oryzae) the agent of blast, a fungal rice disease causing yield losses up to 50% worldwide was significantly higher than its direct precursor naringenin. Sakuranetin is a highly inducible compound being formed after UV-irradiation [PMID 12596847], methionine application and wounding [PMID 10803956], jasmonic acid, CuCl2 and the phytotoxin coronatine [PMID 10975503], treatment with (-)-enantiomers of jasmonate-amino acid-conjugates, e.g. (-)-jasmonoyl-L-phenylalanine [PMID 9013895] and after fungal infection [PMID 12596847] [PMID 15907692]. However, sakuranetin is not restricted to rice and has also been found in other plants executing a similar function as a phytoalexin [PMID 12943774]. About the pathway: Sakuranetin is catalyzed by the naringenin 7-O-methyltransferase from naringenin using S-adenosyl-L-methionine as methyl group donor. The 7-O-methylation has been discussed as the fungi-toxic principle since naringenin itself does not exhibit mentionable anti-fungal activities. It has been demonstrated that introducing a methyl group to the 7-O-position of the flavonoid A-ring of potential phytoalexins such as apigeninidin considerably increased the fungicidal activity [PMID 8987602]. The naringenin 7-O-methyltransferase (NOMT) catalyzing the formation of sakuranetin has been purified from Oryza sativa and characterized with regard to physical properties and kinetic parameters [PMID 8651913] [PMID 10814825]. Besides naringenin other flavanones such as luteolin and apigenin (see luteolin biosynthesis) were accepted as substrates with comparable turnover rates but isoflavanones, dihydroflavonols and phenylpropanoid acids, e.g. caffeic acid were not [PMID 10814825]. The degradation of sakuranetin has been far less investigated. The metabolism of sakuranetin by the filamentous fungi Cunninghamella elegans yielded both naringenin and its 4'-sulfate derivative indicating that the fungus is able to demethylate at the 7-O-position of the flavanone A ring followed by sulfation of the 4'-position in ring B [PMID 12576658].

Reaction steps:
1. S-adenosyl-L-methionine + (2S)-naringenin => (2S)-sakuranetin + S-adenosyl-L-homocysteine + H+ (EC 2.1.1.232; RXN-7773)
   enzyme: naringenin 7-O-methyltransferase, encoded by Zm00040ab425160

Genes (1): Zm00040ab425160
